L-leucine biosynthesis in Actinacidiphila alni

Class: Amino-acid biosynthesis. Proteins placed by automatic annotation (unreviewed entries).

Sub-pathway: L-leucine from 3-methyl-2-oxobutanoate
Step 1 of 4: 2-isopropylmalate synthase (EC 2.3.3.13). Genes: leuA (SAMN05216251_13223, A0A1I2M6L7)
  3-methyl-2-oxobutanoate + acetyl-CoA + H2O = (2S)-2-isopropylmalate + CoA + H(+) [RHEA:21524]
Step 2 of 4: 3-isopropylmalate dehydratase (EC 4.2.1.33). Genes: leuC (SAMN05216251_121129, A0A1I2K789), leuD (SAMN05216251_121128, A0A1I2KB55)
  (2R,3S)-3-isopropylmalate = (2S)-2-isopropylmalate [RHEA:32287]
Step 3 of 4: 3-isopropylmalate dehydrogenase (EC 1.1.1.85). Genes: leuB (SAMN05216251_11845, A0A1I2JNG1)
  (2R,3S)-3-isopropylmalate + NAD(+) = 4-methyl-2-oxopentanoate + CO2 + NADH [RHEA:32271]
Step 4 of 4: branched-chain-amino-acid transaminase (EC 2.6.1.42). Genes: SAMN05216251_11844 (A0A1I2JNF1)
  L-isoleucine + 2-oxoglutarate = (S)-3-methyl-2-oxopentanoate + L-glutamate [RHEA:24801]
  L-valine + 2-oxoglutarate = 3-methyl-2-oxobutanoate + L-glutamate [RHEA:24813]
  L-leucine + 2-oxoglutarate = 4-methyl-2-oxopentanoate + L-glutamate [RHEA:18321]
